pAo (panAsp-GEM), a genome-scale metabolic model of Aspergillus oryzae: subsystems with one or two reactions

Galactonic acid/Galactonate metabolism
- D-galactose + NAD(+) -> D-galactono-1,4-lactone + NADH in the cytoplasm. Galactose 1-dehydrogenase (EC 1.1.1.48), encoded by cluster_2440 or cluster_455.
- D-galactonate <-> 2-dehydro-3-deoxy-D-galactonate + H2O in the cytoplasm. Galatonate dehydratase (EC 4.2.1.6), encoded by cluster_6490.

Cyanoamino acid metabolism
- gamma-amino-gamma-cyanobutanoate + 2 H2O -> L-glutamate + NH3 in the cytoplasm. Nitrilase (EC 3.5.5.1), encoded by cluster_13072 or cluster_2168 or cluster_3517.
- alpha-aminopropiononitrile + 2 H2O -> L-alanine + NH3 in the cytoplasm. Nitrilase (EC 3.5.5.1), encoded by cluster_13072 or cluster_2168 or cluster_3517.

Protein formation
- 0.095 L-alanine + 0.044 L-arginine + 0.046 L-asparagine + 0.046 L-aspartate + 0.011 L-cysteine + 0.08 L-glutamine + 0.08 L-glutamate + 0.094 glycine + 0.02 L-histidine + 0.045 L-isoleucine + 0.069 L-leucine + 0.057 L-lysine + 0.014 L-methionine + 0.031 L-phenylalanine + 0.047 L-proline + 0.066 L-serine + 0.048 L-threonine + 0.018 L-tryptophan + 0.028 L-tyrosine + 0.064 L-valine -> protein in the cytoplasm. Protein formation, no gene assigned.

RNA formation
- 0.256 ATP + 0.196 CTP + 0.286 GTP + 0.262 UTP -> ribonucleic acids in the cytoplasm. RNA formation, no gene assigned.

DNA formation
- 0.242 dATP + 0.258 dCTP + 0.258 dGTP + 0.242 dTTP -> deoxyribonucleic acids in the cytoplasm. DNA formation, no gene assigned.

Acyl-ACP formation
- 0.272 palmitoyl-[acp] + 0.0051 hexadecenoyl-[acp] + 0.0304 stearoyl-[acp] + 0.1534 oleoyl-[acp] + 0.7077 octadecatrienoyl-[acp] -> acyl-[acp] in the cytoplasm. Acyl-[acp] formation, no gene assigned.
- 0.5856 palmitoyl-[acp] + 0.0144 hexadecenoyl-[acp] + 0.0543 stearoyl-[acp] + 0.4261 oleoyl-[acp] + 2.0498 octadecatrienoyl-[acp] -> acyl-[acp] (for phospholipids) in the cytoplasm. Acyl-[acp] formation (for phospholipids), no gene assigned.

Free fatty acid formation
- acyl-[acp] -> free fatty acids + acyl-carrier protein in the cytoplasm. Free fatty acid formation, no gene assigned.

Biomass formation
- 1.5145 1,3-beta-D-glucan + 49 ATP + 0.40759 chitin + 0.02836 deoxyribonucleic acids + 0.01365 free fatty acids + 0.08952 glycerol + 0.00212 glycogen + 0.21333 D-mannitol + 0.00903 phosphatidylamine + 0.03356 phosphatidylcholines + 0.01468 phosphatidylethanolamines + 3.5008 protein + 0.00564 phosphatidylserine + 0.18259 ribonucleic acids + 0.02617 triglycerides + Cofactor -> 49 ADP + biomass + 49 phosphate in the cytoplasm. Biomass formation, no gene assigned.

Amylase formation
- 0.078 L-alanine + 0.021 L-arginine + 0.054 L-asparagine + 0.086 L-aspartate + 4 ATP + 0.019 L-cysteine + 0.04 L-glutamine + 0.025 L-glutamate + 0.086 glycine + 0.015 L-histidine + 0.059 L-isoleucine + 0.071 L-leucine + 0.042 L-lysine + 0.019 L-methionine + 0.029 L-phenylalanine + 0.042 L-proline + 0.075 L-serine + 0.082 L-threonine + 0.021 L-tryptophan + 0.073 L-tyrosine + 0.065 L-valine -> 4 ADP + alpha-amylase + 4 phosphate in the cytoplasm. Amylase formation, no gene assigned.

Protein+Amylase production
- 0.123 L-alanine + 0.051 L-arginine + 0.065 L-asparagine + 0.076 L-aspartate + 5.412 ATP + 0.018 L-cysteine + 0.094 L-glutamine + 0.089 L-glutamate + 0.124 glycine + 0.025 L-histidine + 0.066 L-isoleucine + 0.094 L-leucine + 0.072 L-lysine + 0.021 L-methionine + 0.041 L-phenylalanine + 0.062 L-proline + 0.092 L-serine + 0.077 L-threonine + 0.025 L-tryptophan + 0.054 L-tyrosine + 0.087 L-valine -> 5.412 ADP + 5.412 phosphate + protein for biomass and amylase in the cytoplasm. Protein+Amylase production, no gene assigned.

Maintenance requirements (non-growth associated)
- ATP + H2O -> ADP + phosphate in the cytoplasm. Maintenance requirements (non-growth associated), no gene assigned.

Glycerol phosphate shuttle
- sn-glycerol 3-phosphate [cytoplasm] -> sn-glycerol 3-phosphate [mitochondrion]. Glycerol phosphate shuttle, no gene assigned.

Malate-Aspartate shuttle
- L-glutamate [cytoplasm] + L-aspartate [mitochondrion] <-> L-aspartate [cytoplasm] + L-glutamate [mitochondrion]. Aspartate shuttle, no gene assigned.
- (S)-malate [cytoplasm] + 2-oxoglutarate [mitochondrion] <-> 2-oxoglutarate [cytoplasm] + (S)-malate [mitochondrion]. Malate shuttle, no gene assigned.

Carnitine shuttle
- O-acetylcarnitine [cytoplasm] + carnitine [mitochondrion] -> carnitine [cytoplasm] + O-acetylcarnitine [mitochondrion]. Carnitine carrier, encoded by cluster_12758.